Menaquinone biosynthesis in cyanobacterium endosymbiont of Epithemia turgida

Genome GCF_000829235.1 (Cyanobacteriota); 5 of 12 orthologous groups present.

- MenH, 2-succinyl-6-hydroxy-2,4-cyclohexadiene-1-carboxylate synthase (COG0596; EC 4.2.99.20): ETSB_RS00520 (WP_044105638.1, 306 aa), ETSB_RS01210 (WP_044105829.1, 263 aa)
  5-enolpyruvoyl-6-hydroxy-2-succinyl-cyclohex-3-ene-1-carboxylate = (1R,6R)-6-hydroxy-2-succinyl-cyclohexa-2,4-diene-1-carboxylate + pyruvate
- MenB, 1,4-dihydroxy-2-naphthoyl-CoA synthase (COG0447; EC 4.1.3.36): ETSB_RS09405 (WP_084220217.1, 95 aa)
  2-succinylbenzoyl-CoA + H(+) = 1,4-dihydroxy-2-naphthoyl-CoA + H2O
- FadM, 1,4-dihydroxy-2-naphthoyl-CoA hydrolase (COG0824; EC 3.1.2.28): ETSB_RS06780 (WP_044107071.1, 161 aa)
  1,4-dihydroxy-2-naphthoyl-CoA + H2O = 1,4-dihydroxy-2-naphthoate + CoA + H(+)
- Add, 6-amino-6-deoxyfutalosine deaminase (COG1816; EC 3.5.4.40): ETSB_RS08470 (WP_044107435.1, 347 aa)
  6-amino-6-deoxyfutalosine + H2O + H(+) = futalosine + NH4(+)
- MtnN, Futalosine hydrolase (COG0775; EC 3.2.2.26): ETSB_RS00680 (WP_070104597.1, 266 aa)
  futalosine + H2O = dehypoxanthine futalosine + hypoxanthine
Not found in this genome: MenF (COG1169), MenD (COG1165), MenC (COG1441), MenE/FadK (COG0318), MenA (COG1575), MqnA (COG1427), MqnD (COG2107)
